EMBL GEMs Sporosarcina koreensis Q1: Tyrosine, Tryptophan, and Phenylalanine Metabolism
Organism: Sporosarcina koreensis Q1
20 reactions and 20 genes.
The model file names no subsystems; reactions are grouped by the subsystem or pathway that their identifiers have in BiGG, VMH, KEGG or MetaCyc, so a group may be only a fragment of its pathway.

1. 3-deoxy-D-arabino-heptulosonate 7-phosphate synthetase, EC 2.5.1.54
   D-Erythrose 4-phosphate + H2O + Phosphoenolpyruvate -> 2-Dehydro-3-deoxy-D-arabino-heptonate 7-phosphate + Phosphate  (cytosol)
   Genes: WP_060204342.1

2. 3-dehydroquinate synthase, EC 4.2.3.4
   2-Dehydro-3-deoxy-D-arabino-heptonate 7-phosphate -> 3-Dehydroquinate + Phosphate  (cytosol)
   Genes: WP_060208158.1 or WP_060210288.1

3. 3-dehydroquinate dehydratase, irreversible, EC 4.2.1.10
   3-Dehydroquinate -> 3-Dehydroshikimate + H2O  (cytosol)
   Genes: WP_060210278.1

4. Shikimate dehydrogenase, EC 1.1.1.282
   3-Dehydroshikimate + H+ + Nicotinamide adenine dinucleotide phosphate - reduced <-> Nicotinamide adenine dinucleotide phosphate + Shikimate  (cytosol)
   Genes: WP_060206069.1

5. Shikimate kinase, EC 2.7.1.71
   ATP + Shikimate -> ADP + H+ + Shikimate 5-phosphate  (cytosol)
   Genes: WP_060210288.1

6. 3-phosphoshikimate 1-carboxyvinyltransferase, EC 2.5.1.19
   Phosphoenolpyruvate + Shikimate 5-phosphate <-> 5-O-(1-Carboxyvinyl)-3-phosphoshikimate + Phosphate  (cytosol)
   Genes: WP_060208171.1

7. Chorismate synthase, EC 4.2.3.5
   5-O-(1-Carboxyvinyl)-3-phosphoshikimate -> Chorismate + Phosphate  (cytosol)
   Genes: WP_060208156.1

8. Anthranilate synthase, EC 4.1.3.27
   Chorismate + L-Glutamine -> Anthranilate + L-Glutamate + H+ + Pyruvate  (cytosol)
   Genes: WP_060203302.1 or WP_082713409.1

9. Anthranilate phosphoribosyltransferase, EC 2.4.2.18
   Anthranilate + 5-Phospho-alpha-D-ribose 1-diphosphate -> Diphosphate + N-(5-Phospho-D-ribosyl)anthranilate  (cytosol)
   Genes: WP_082713409.1

10. Phosphoribosylanthranilate isomerase (irreversible), EC 5.3.1.24
   N-(5-Phospho-D-ribosyl)anthranilate -> 1-(2-Carboxyphenylamino)-1-deoxy-D-ribulose 5-phosphate  (cytosol)
   Genes: WP_060203608.1

11. Indole-3-glycerol-phosphate synthase, EC 4.1.1.48
   1-(2-Carboxyphenylamino)-1-deoxy-D-ribulose 5-phosphate + H+ -> C'-(3-Indolyl)-glycerol 3-phosphate + CO2 + H2O  (cytosol)
   Genes: WP_060203796.1

12. Tryptophan synthase (indoleglycerol phosphate), EC 4.2.1.20
   C'-(3-Indolyl)-glycerol 3-phosphate + L-Serine -> Glyceraldehyde 3-phosphate + H2O + L-Tryptophan  (cytosol)
   Genes: WP_060203603.1 and WP_060203605.1

13. Tryptophanase (L-tryptophan), EC 4.1.99.1
   H2O + L-Tryptophan <-> Indole + Ammonium + Pyruvate  (cytosol)
   Genes: WP_060206304.1

14. Tryptophan synthase (indole), EC 4.2.1.20
   Indole + L-Serine -> H2O + L-Tryptophan  (cytosol)
   Genes: WP_060203605.1

15. Tryptophan synthase (indoleglycerol phosphate), EC 4.2.1.20
   C'-(3-Indolyl)-glycerol 3-phosphate -> Glyceraldehyde 3-phosphate + Indole  (cytosol)
   Genes: WP_060203603.1

16. Phenylalanine transaminase, EC 2.6.1.9
   2-Oxoglutarate + L-Phenylalanine <-> L-Glutamate + Phenylpyruvate  (cytosol)
   Genes: WP_060203870.1 or WP_060208164.1

17. Tyrosine transaminase, EC 2.6.1.1, 2.6.1.5, 2.6.1.57
   2-Oxoglutarate + L-Tyrosine <-> 3-(4-Hydroxyphenyl)pyruvate + L-Glutamate  (cytosol)
   Genes: WP_060203870.1 or WP_060208164.1

18. Chorismate mutase, EC 5.4.99.5
   Chorismate -> Prephenate  (cytosol)
   Genes: WP_060204342.1 or WP_060205332.1 or WP_060208161.1

19. Prephenate dehydrogenase, EC 1.3.1.12
   Nicotinamide adenine dinucleotide + Prephenate -> 3-(4-Hydroxyphenyl)pyruvate + CO2 + Nicotinamide adenine dinucleotide - reduced  (cytosol)
   Genes: WP_060208167.1

20. Prephenate dehydratase, EC 4.2.1.91
   H+ + Prephenate -> CO2 + H2O + Phenylpyruvate  (cytosol)
   Genes: WP_060205334.1